Pathway: Histidine metabolism - Loigolactobacillus backii
KEGG pathway lbt00340
Organism: Loigolactobacillus backii (Prokaryotes > Bacteria > Bacilli > Loigolactobacillus)
Projected from a reference pathway through KEGG orthologs, so not all of it need apply to this organism.
Class: Metabolism > Amino acid metabolism

## Histidine biosynthesis, PRPP => histidine (module M00026, complete in this genome)
(1) 5-Phospho-alpha-D-ribose 1-diphosphate <=> 1-(5-Phospho-D-ribosyl)-ATP. 1-(5-Phospho-D-ribosyl)-ATP + Diphosphate <=> ATP + 5-Phospho-alpha-D-ribose 1-diphosphate (R01071, EC 2.4.2.17). Catalysed by ATP phosphoribosyltransferase: AYR52_11280; ATP phosphoribosyltransferase regulatory subunit: AYR52_11275.
(2) 1-(5-Phospho-D-ribosyl)-ATP => Phosphoribosyl-AMP. 1-(5-Phospho-D-ribosyl)-ATP + H2O <=> Phosphoribosyl-AMP + Diphosphate (R04035, EC 3.6.1.31). Catalysed by phosphoribosyl-ATP pyrophosphohydrolase: AYR52_11315.
(3) Phosphoribosyl-AMP => 5-(5-Phospho-D-ribosylaminoformimino)-1-(5-phosphoribosyl)-imidazole-4-carboxamide. Phosphoribosyl-AMP + H2O <=> 5-(5-Phospho-D-ribosylaminoformimino)-1-(5-phosphoribosyl)-imidazole-4-carboxamide (R04037, EC 3.5.4.19). Catalysed by phosphoribosyl-AMP cyclohydrolase: AYR52_11310.
(4) 5-(5-Phospho-D-ribosylaminoformimino)-1-(5-phosphoribosyl)-imidazole-4-carboxamide <=> N-(5'-Phospho-D-1'-ribulosylformimino)-5-amino-1-(5''-phospho-D-ribosyl)-4-imidazolecarboxamide (R04640, EC 5.3.1.16). Catalysed by phosphoribosylformimino-5-aminoimidazole carboxamide ribotide isomerase: AYR52_11300.
(5) N-(5'-Phospho-D-1'-ribulosylformimino)-5-amino-1-(5''-phospho-D-ribosyl)-4-imidazolecarboxamide => D-erythro-1-(Imidazol-4-yl)glycerol 3-phosphate. N-(5'-Phospho-D-1'-ribulosylformimino)-5-amino-1-(5''-phospho-D-ribosyl)-4-imidazolecarboxamide + L-Glutamine <=> D-erythro-1-(Imidazol-4-yl)glycerol 3-phosphate + 1-(5'-Phosphoribosyl)-5-amino-4-imidazolecarboxamide + L-Glutamate (R04558, EC 4.3.2.10). Catalysed by imidazole glycerol-phosphate synthase subunit HisF: AYR52_11305; imidazole glycerol-phosphate synthase subunit HisH: hisH (AYR52_11295).
(6) D-erythro-1-(Imidazol-4-yl)glycerol 3-phosphate => 3-(Imidazol-4-yl)-2-oxopropyl phosphate. D-erythro-1-(Imidazol-4-yl)glycerol 3-phosphate <=> 3-(Imidazol-4-yl)-2-oxopropyl phosphate + H2O (R03457, EC 4.2.1.19). Catalysed by imidazoleglycerol-phosphate dehydratase: hisB (AYR52_11290).
(7) 3-(Imidazol-4-yl)-2-oxopropyl phosphate <=> L-Histidinol phosphate. L-Histidinol phosphate + 2-Oxoglutarate <=> 3-(Imidazol-4-yl)-2-oxopropyl phosphate + L-Glutamate (R03243, EC 2.6.1.9). Catalysed by histidinol-phosphate aminotransferase: AYR52_11320.
(8) L-Histidinol phosphate => L-Histidinol. L-Histidinol phosphate + H2O <=> L-Histidinol + Orthophosphate (R03013, EC 3.1.3.15). Catalysed by histidinol-phosphatase (PHP family): AYR52_11270.
(9) L-Histidinol => L-Histidinal. L-Histidinol + NAD+ <=> L-Histidinal + NADH + H+ (R03012, EC 1.1.1.23). Catalysed by histidinol dehydrogenase: AYR52_11285.
(10) L-Histidinal => L-Histidine. L-Histidinal + H2O + NAD+ <=> L-Histidine + NADH + H+ (R01163, EC 1.1.1.23). Catalysed by histidinol dehydrogenase: AYR52_11285.

## Modules complete in this genome
* Histidine biosynthesis, PRPP => histidine (M00026)
